Organism: Lotus japonicus
Source: PlantRegMap
Method: promoter scan with the factor's binding motif, no further support

Genes with the motif in their promoter (578):
Lj0g3v0000569, Lj0g3v0002149, Lj0g3v0002369, Lj0g3v0002379, Lj0g3v0002449, Lj0g3v0006229, Lj0g3v0006789, Lj0g3v0006879, Lj0g3v0006889, Lj0g3v0007689, Lj0g3v0009269, Lj0g3v0011299, Lj0g3v0012009, Lj0g3v0012059, Lj0g3v0016779, Lj0g3v0017569, Lj0g3v0018779, Lj0g3v0020739, Lj0g3v0022259, Lj0g3v0023399, Lj0g3v0032659, Lj0g3v0033679, Lj0g3v0035349, Lj0g3v0035519, Lj0g3v0036669,
Lj0g3v0039329, Lj0g3v0040429, Lj0g3v0041569, Lj0g3v0041639, Lj0g3v0042259, Lj0g3v0046499, Lj0g3v0046509, Lj0g3v0047569, Lj0g3v0048769, Lj0g3v0049069, Lj0g3v0050589, Lj0g3v0050899, Lj0g3v0054639, Lj0g3v0060539, Lj0g3v0061839, Lj0g3v0061849, Lj0g3v0064279, Lj0g3v0064709, Lj0g3v0068859, Lj0g3v0068979, Lj0g3v0069289, Lj0g3v0072479, Lj0g3v0073199, Lj0g3v0074789, Lj0g3v0074989,
Lj0g3v0075469, Lj0g3v0076159, Lj0g3v0077479, Lj0g3v0079259, Lj0g3v0081329, Lj0g3v0081449, Lj0g3v0082069, Lj0g3v0082109, Lj0g3v0085509, Lj0g3v0087769, Lj0g3v0088269, Lj0g3v0090799, Lj0g3v0091539, Lj0g3v0091759, Lj0g3v0092099, Lj0g3v0095029, Lj0g3v0095639, Lj0g3v0096079, Lj0g3v0096319, Lj0g3v0098009, Lj0g3v0102919, Lj0g3v0104579, Lj0g3v0104599, Lj0g3v0104609, Lj0g3v0107069,
Lj0g3v0107189, Lj0g3v0111509, Lj0g3v0112969, Lj0g3v0116279, Lj0g3v0116369, Lj0g3v0116479, Lj0g3v0121459, Lj0g3v0121699, Lj0g3v0123789, Lj0g3v0123799, Lj0g3v0127249, Lj0g3v0127259, Lj0g3v0128709, Lj0g3v0128919, Lj0g3v0132629, Lj0g3v0132779, Lj0g3v0134219, Lj0g3v0138209, Lj0g3v0138389, Lj0g3v0138599, Lj0g3v0142489, Lj0g3v0143789, Lj0g3v0144189, Lj0g3v0145119, Lj0g3v0145829,
Lj0g3v0146589, Lj0g3v0149399, Lj0g3v0152009, Lj0g3v0153669, Lj0g3v0155229, Lj0g3v0157919, Lj0g3v0158299, Lj0g3v0158309, Lj0g3v0158819, Lj0g3v0159069, Lj0g3v0159779, Lj0g3v0160119, Lj0g3v0160149, Lj0g3v0160929, Lj0g3v0162519, Lj0g3v0165919, Lj0g3v0171659, Lj0g3v0174639, Lj0g3v0176819, Lj0g3v0176829, Lj0g3v0176999, Lj0g3v0187289, Lj0g3v0187679, Lj0g3v0189139, Lj0g3v0190979,
Lj0g3v0191459, Lj0g3v0192389, Lj0g3v0192619, Lj0g3v0194359, Lj0g3v0194979, Lj0g3v0204879, Lj0g3v0211909, Lj0g3v0212259, Lj0g3v0219629, Lj0g3v0220209, Lj0g3v0225869, Lj0g3v0225949, Lj0g3v0227539, Lj0g3v0228779, Lj0g3v0233579, Lj0g3v0234699, Lj0g3v0235029, Lj0g3v0235279, Lj0g3v0236779, Lj0g3v0237369, Lj0g3v0242149, Lj0g3v0242659, Lj0g3v0243609, Lj0g3v0244299, Lj0g3v0246519,
Lj0g3v0248779, Lj0g3v0251589, Lj0g3v0252989, Lj0g3v0254889, Lj0g3v0256539, Lj0g3v0257099, Lj0g3v0257599, Lj0g3v0259019, Lj0g3v0265619, Lj0g3v0265629, Lj0g3v0266289, Lj0g3v0266649, Lj0g3v0266799, Lj0g3v0268529, Lj0g3v0268539, Lj0g3v0268949, Lj0g3v0271159, Lj0g3v0272609, Lj0g3v0272619, Lj0g3v0273499, Lj0g3v0274019, Lj0g3v0275699, Lj0g3v0276729, Lj0g3v0276739, Lj0g3v0278859,
Lj0g3v0280479, Lj0g3v0281379, Lj0g3v0282169, Lj0g3v0282889, Lj0g3v0282899, Lj0g3v0282909, Lj0g3v0283349, Lj0g3v0284989, Lj0g3v0288399, Lj0g3v0288409, Lj0g3v0288649, Lj0g3v0288659, Lj1g3v0112640, Lj1g3v0113010, Lj1g3v0114260, Lj1g3v0244620, Lj1g3v0244630, Lj1g3v0264360, Lj1g3v0270340, Lj1g3v0411370, Lj1g3v0411480, Lj1g3v0411550, Lj1g3v0415810, Lj1g3v0415890, Lj1g3v0450120,
Lj1g3v0569350, Lj1g3v0593470, Lj1g3v0604930, Lj1g3v0605130, Lj1g3v0651940, Lj1g3v0715570, Lj1g3v0715610, Lj1g3v0898750, Lj1g3v0898820, Lj1g3v1079160, Lj1g3v1079340, Lj1g3v1091000, Lj1g3v1147340, Lj1g3v1169750, Lj1g3v1169760, Lj1g3v1169770, Lj1g3v1357900, Lj1g3v1526010, Lj1g3v1527460, Lj1g3v1686660, Lj1g3v1686740, Lj1g3v1733480, Lj1g3v1787990, Lj1g3v1965130, Lj1g3v1965140,
Lj1g3v1965160, Lj1g3v1991550, Lj1g3v2036560, Lj1g3v2095620, Lj1g3v2095690, Lj1g3v2124750, Lj1g3v2139740, Lj1g3v2140880, Lj1g3v2140890, Lj1g3v2143340, Lj1g3v2185240, Lj1g3v2264830, Lj1g3v2416560, Lj1g3v2416580, Lj1g3v2523750, Lj1g3v2536180, Lj1g3v2580760, Lj1g3v2581000, Lj1g3v2581010, Lj1g3v2581170, Lj1g3v2608100, Lj1g3v2609250, Lj1g3v2611400, Lj1g3v2611640, Lj1g3v2626050,
Lj1g3v2627530, Lj1g3v2739210, Lj1g3v2741270, Lj1g3v2896020, Lj1g3v2941770, Lj1g3v3006720, Lj1g3v3064000, Lj1g3v3116610, Lj1g3v3300010, Lj1g3v3300020, Lj1g3v3312130, Lj1g3v3329060, Lj1g3v3330000, Lj1g3v3381390, Lj1g3v3381400, Lj1g3v3438890, Lj1g3v3444300, Lj1g3v3529490, Lj1g3v3553730, Lj1g3v3553750, Lj1g3v3580480, Lj1g3v3597150, Lj1g3v3646370, Lj1g3v3690190, Lj1g3v3704830,
Lj1g3v3704850, Lj1g3v3892350, Lj1g3v3902530, Lj1g3v3975220, Lj1g3v3975600, Lj1g3v3975920, Lj1g3v3978180, Lj1g3v3978190, Lj1g3v3978220, Lj1g3v4012890, Lj1g3v4012930, Lj1g3v4047330, Lj1g3v4159150, Lj1g3v4288730, Lj1g3v4314280, Lj1g3v4419830, Lj1g3v4421050, Lj1g3v4528720, Lj1g3v4564910, Lj1g3v4578440, Lj1g3v4578630, Lj1g3v4691610, Lj1g3v4692920, Lj1g3v4729000, Lj1g3v4729180,
Lj1g3v4764680, Lj1g3v4779480, Lj1g3v4790670, Lj1g3v4790910, Lj1g3v4804190, Lj1g3v4805260, Lj1g3v4830070, Lj1g3v4830480, Lj1g3v4885850, Lj1g3v4955320, Lj1g3v4981020, Lj1g3v4998320, Lj1g3v5020990, Lj1g3v5021000, Lj2g3v0025870, Lj2g3v0042630, Lj2g3v0156910, Lj2g3v0156920, Lj2g3v0319380, Lj2g3v0346200, Lj2g3v0402990, Lj2g3v0415200, Lj2g3v0450440, Lj2g3v0521160, Lj2g3v0604220,
Lj2g3v0609610, Lj2g3v0694710, Lj2g3v0738540, Lj2g3v0738550, Lj2g3v0781630, Lj2g3v0911920, Lj2g3v0934000, Lj2g3v0934080, Lj2g3v1017640, Lj2g3v1019710, Lj2g3v1022360, Lj2g3v1068340, Lj2g3v1079450, Lj2g3v1079560, Lj2g3v1079660, Lj2g3v1080710, Lj2g3v1105040, Lj2g3v1155160, Lj2g3v1172440, Lj2g3v1389280, Lj2g3v1415260, Lj2g3v1438400, Lj2g3v1451840, Lj2g3v1468310, Lj2g3v1472980,
Lj2g3v1510850, Lj2g3v1612070, Lj2g3v1695240, Lj2g3v1728940, Lj2g3v1968170, Lj2g3v1984110, Lj2g3v2000330, Lj2g3v2087660, Lj2g3v2293710, Lj2g3v2304800, Lj2g3v2448230, Lj2g3v2573370, Lj2g3v2736600, Lj2g3v2843450, Lj2g3v3022770, Lj2g3v3108450, Lj2g3v3224490, Lj2g3v3339200, Lj2g3v3372980, Lj3g3v0423970, Lj3g3v0428650, Lj3g3v0428860, Lj3g3v0463540, Lj3g3v0549670, Lj3g3v0599540,
Lj3g3v0668960, Lj3g3v0718610, Lj3g3v0719880, Lj3g3v0766040, Lj3g3v0787270, Lj3g3v0824620, Lj3g3v0882650, Lj3g3v0948520, Lj3g3v0950610, Lj3g3v0965560, Lj3g3v1011070, Lj3g3v1011080, Lj3g3v1061330, Lj3g3v1124760, Lj3g3v1403880, Lj3g3v1404170, Lj3g3v1423980, Lj3g3v1475830, Lj3g3v1770840, Lj3g3v1789100, Lj3g3v1820620, Lj3g3v1820630, Lj3g3v1831940, Lj3g3v1831950, Lj3g3v1866000,
Lj3g3v1906530, Lj3g3v1957880, Lj3g3v2057510, Lj3g3v2188170, Lj3g3v2517920, Lj3g3v2520020, Lj3g3v2521160, Lj3g3v2575840, Lj3g3v2662000, Lj3g3v2691860, Lj3g3v2737520, Lj3g3v2809070, Lj3g3v2920840, Lj3g3v2994480, Lj3g3v3188620, Lj3g3v3213220, Lj3g3v3243150, Lj3g3v3336190, Lj3g3v3338010, Lj3g3v3338230, Lj3g3v3376290, Lj3g3v3430180, Lj3g3v3486820, Lj3g3v3486850, Lj3g3v3599510,
Lj3g3v3639340, Lj3g3v3752130, Lj4g3v0163990, Lj4g3v0335780, Lj4g3v0338270, Lj4g3v0338280, Lj4g3v0338290, Lj4g3v0338310, Lj4g3v0353490, Lj4g3v0385810, Lj4g3v0445540, Lj4g3v0462420, Lj4g3v0462510, Lj4g3v0462640, Lj4g3v0462680, Lj4g3v0486260, Lj4g3v0548790, Lj4g3v0644010, Lj4g3v0668440, Lj4g3v0816650, Lj4g3v0816670, Lj4g3v0832030, Lj4g3v0855380, Lj4g3v0878840, Lj4g3v1037750,
Lj4g3v1107960, Lj4g3v1154220, Lj4g3v1223730, Lj4g3v1236970, Lj4g3v1286130, Lj4g3v1286180, Lj4g3v1288460, Lj4g3v1329080, Lj4g3v1345680, Lj4g3v1388650, Lj4g3v1635290, Lj4g3v1736170, Lj4g3v1896380, Lj4g3v1935530, Lj4g3v2215180, Lj4g3v2265070, Lj4g3v2267410, Lj4g3v2268760, Lj4g3v2295570, Lj4g3v2367350, Lj4g3v2376220, Lj4g3v2432690, Lj4g3v2511790, Lj4g3v2605950, Lj4g3v2881950,
Lj4g3v3019450, Lj4g3v3099620, Lj4g3v3113400, Lj4g3v3114950, Lj5g3v0091550, Lj5g3v0108340, Lj5g3v0175560, Lj5g3v0242260, Lj5g3v0310260, Lj5g3v0614360, Lj5g3v0615630, Lj5g3v0615730, Lj5g3v0615910, Lj5g3v0658250, Lj5g3v0670830, Lj5g3v0747170, Lj5g3v0805190, Lj5g3v0868320, Lj5g3v0875870, Lj5g3v0878270, Lj5g3v0962360, Lj5g3v0962670, Lj5g3v0962920, Lj5g3v0975520, Lj5g3v1003530,
Lj5g3v1004300, Lj5g3v1004320, Lj5g3v1004330, Lj5g3v1015310, Lj5g3v1176780, Lj5g3v1329820, Lj5g3v1329830, Lj5g3v1412920, Lj5g3v1427770, Lj5g3v1530030, Lj5g3v1575190, Lj5g3v1602170, Lj5g3v1642090, Lj5g3v1699040, Lj5g3v1699320, Lj5g3v1770440, Lj5g3v1806970, Lj5g3v1853460, Lj5g3v1888370, Lj5g3v1914170, Lj5g3v1960140, Lj5g3v1999060, Lj5g3v2013430, Lj5g3v2013820, Lj5g3v2013830,
Lj5g3v2029670, Lj5g3v2045200, Lj5g3v2045270, Lj5g3v2045530, Lj5g3v2045830, Lj5g3v2046070, Lj5g3v2046110, Lj5g3v2179610, Lj5g3v2203990, Lj5g3v2237620, Lj5g3v2240760, Lj6g3v0156170, Lj6g3v0227490, Lj6g3v0260770, Lj6g3v0315110, Lj6g3v0462260, Lj6g3v0462280, Lj6g3v0484020, Lj6g3v0484030, Lj6g3v0585280, Lj6g3v0608410, Lj6g3v0761460, Lj6g3v0938200, Lj6g3v1018280, Lj6g3v1018290,
Lj6g3v1077310.2, Lj6g3v1088880, Lj6g3v1093400, Lj6g3v1162890, Lj6g3v1216250, Lj6g3v1329860, Lj6g3v1371860, Lj6g3v1382230, Lj6g3v1451870, Lj6g3v1690570, Lj6g3v1692440, Lj6g3v1753290.3, Lj6g3v1765580, Lj6g3v1880000, Lj6g3v1915770, Lj6g3v1948640, Lj6g3v1995750, Lj6g3v1995890, Lj6g3v2017630, Lj6g3v2082400, Lj6g3v2145430, Lj6g3v2171920, Lj6g3v2192360, Lj6g3v2244560, Lj6g3v2272090,
Lj6g3v2274360, Lj6g3v2287340, Ljchlorog3v0013300

Regulon: Lj5g3v0296120 targets
